Glycine biosynthesis in Crenobacter caeni

Class: Amino-acid biosynthesis. Proteins placed by automatic annotation (unreviewed entries).

Sub-pathway: glycine from L-serine
Step 1 of 1: glycine hydroxymethyltransferase (EC 2.1.2.1). Genes: glyA (GZH52_10265, A0A6B2KSY6)
  (6R)-5,10-methylene-5,6,7,8-tetrahydrofolate + glycine + H2O = (6S)-5,6,7,8-tetrahydrofolate + L-serine [RHEA:15481]
